One subsystem of EMBL GEMs Rhizobium oryzae CGMCC 1 7048, a genome-scale metabolic model of Rhizobium oryzae CGMCC 1 7048: 6 reactions and 8 genes.
The model file names no subsystems; reactions are grouped by the subsystem or pathway that their identifiers have in BiGG, VMH, KEGG or MetaCyc, so a group may be only a fragment of its pathway.

1. Dehydroshikimate dehydratase, EC 4.2.1.118
   3-Dehydroshikimate -> H2O + 3,4-Dihydroxybenzoate  (cytosol)
   Genes: WP_075625449.1

2. Protocatechuate 3 4 dioxygenase, EC 1.13.11.3
   O2 + 3,4-Dihydroxybenzoate -> 2 H+ + Cis,cis-Butadiene-1,2,4-tricarboxylate  (cytosol)
   Genes: WP_075625417.1 and WP_075625418.1

3. MUCCY kt, EC 5.5.1.2
   H+ + Cis,cis-Butadiene-1,2,4-tricarboxylate -> 4-Carboxymuconolactone  (cytosol)
   Genes: WP_075625416.1

4. 4CMLCL kt, EC 4.1.1.44
   H+ + 4-Carboxymuconolactone -> CO2 + 5-Oxo-4,5-dihydrofuran-2-acetate  (cytosol)
   Genes: WP_075625419.1

5. 3-oxoadipate enol-lactone hydrolase, EC 3.1.1.24
   H2O + 5-Oxo-4,5-dihydrofuran-2-acetate -> H+ + 3-Oxoadipate  (cytosol)
   Genes: WP_075625420.1

6. 3-oxoadipate CoA-transferase, EC 2.8.3.6
   Succinyl-CoA + 3-Oxoadipate -> 3-Oxoadipyl-CoA + Succinate  (cytosol)
   Genes: WP_075625406.1 and WP_075625407.1

Genes: WP_075625406.1, WP_075625407.1, WP_075625419.1, WP_075625449.1, WP_075625416.1, WP_075625420.1, WP_075625417.1, WP_075625418.1

Subsystem: Aromatic Compounds Degradation, B Ketoadipate pathway